Cell wall organisation > cell wall proteins > expansin activities > alpha-like-class expansin
Elaeis guineensis, MapMan bin assignment (PLAZA 5.0)

Identifier: 21.4.2.2
Parent bin: Cell wall organisation > cell wall proteins > expansin activities

Genes assigned to this bin (2):
- p5.00_sc00191_p0016
- p5.00_sc00183_p0010
